Serratia sp. AS13

Carbohydrate-active enzymes of this genome, by CAZy family (locus or protein name [GenBank protein]).
Taxonomy ID: 768493
Lineage: cellular organisms; Bacteria; Pseudomonadati; Pseudomonadota; Gammaproteobacteria; Enterobacterales; Yersiniaceae; Serratia; unclassified Serratia (in: enterobacteria)
Glycoside Hydrolases (GH) in 61 proteins; GlycosylTransferases (GT) in 54 proteins; Polysaccharide Lyases (PL) in 1 proteins; Carbohydrate Esterases (CE) in 3 proteins; Auxiliary Activitys (AA) in 3 proteins; Carbohydrate-Binding Modules (CBM) in 13 proteins

GH1
  SerAS13_0512 [AEG26327.1]
  SerAS13_0760 [AEG26573.1]
  SerAS13_4363 [AEG30115.1]
  SerAS13_2413 [AEG28195.1]
  SerAS13_2484 [AEG28263.1]
  SerAS13_0088 [AEG25911.1]
  SerAS13_2283 [AEG28066.1]
GH2
  SerAS13_3262 [AEG29032.1]
GH3
  SerAS13_1344 [AEG27139.1]
  SerAS13_1873 [AEG27659.1]
GH4
  SerAS13_2259 [AEG28042.1]
  SerAS13_1959 [AEG27743.1]
  SerAS13_4684 [AEG30436.1]
  SerAS13_2519 [AEG28298.1]
  SerAS13_3180 [AEG28954.1]
  SerAS13_3822 [AEG29582.1]
GH8
  SerAS13_0111 [AEG25934.1]
GH13
  SerAS13_0014 [AEG25839.1]
  SerAS13_0473 [AEG26289.1]
  SerAS13_2262 [AEG28045.1]
  SerAS13_1364 [AEG27159.1]
  SerAS13_2517 [AEG28296.1]
GH18
  SerAS13_2758 [AEG28535.1]
  SerAS13_0098 [AEG25921.1]
GH18+CBM12
  SerAS13_1195 [AEG26994.1]
  SerAS13_2254 [AEG28037.1]
GH18+CBM5
  SerAS13_3669 [AEG29435.1]
GH19
  SerAS13_2700 [AEG28477.1]
  SerAS13_2814 [AEG28590.1]
GH20
  SerAS13_0479 [AEG26294.1]
  SerAS13_1204 [AEG27003.1]
GH23
  SerAS13_2682 [AEG28459.1]
  SerAS13_0615 [AEG26430.1]
  SerAS13_4248 [AEG30003.1]
  SerAS13_2076 [AEG27859.1]
  SerAS13_4367 [AEG30119.1]
  SerAS13_3848 [AEG29608.1]
  SerAS13_2795 [AEG28571.1]
GH23+CBM50+CBM50
  SerAS13_0832 [AEG26644.1]
GH24
  SerAS13_0795 [AEG26608.1]
GH30
  SerAS13_2179 [AEG27962.1]
GH31
  SerAS13_3803 [AEG29563.1]
GH32
  SerAS13_4351 [AEG30103.1]
  SerAS13_2027 [AEG27810.1]
GH42
  SerAS13_2352 [AEG28135.1]
GH43
  SerAS13_4219 [AEG29974.1]
GH43+CBM91
  SerAS13_2184 [AEG27967.1]
GH53
  SerAS13_2351 [AEG28134.1]
GH73
  SerAS13_3052 [AEG28827.1]
GH77
  SerAS13_4724 [AEG30476.1]
GH102
  SerAS13_4000 [AEG29758.1]
GH103
  SerAS13_2848 [AEG28623.1]
  SerAS13_3590 [AEG29356.1]
GH186
  SerAS13_1816 [AEG27603.1]
GHnc
  SerAS13_0279 [AEG26102.1]
  SerAS13_1857 [AEG27643.1]
GT1
  SerAS13_0645 [AEG26460.1]
GT2
  SerAS13_4927 [AEG30678.1]
  SerAS13_1575 [AEG27366.1]
  SerAS13_0109 [AEG25932.1]
  SerAS13_2098 [AEG27881.1]
  SerAS13_2904 [AEG28679.1]
  SerAS13_4935 [AEG30686.1]
  SerAS13_2969 [AEG28744.1]
  SerAS13_2972 [AEG28747.1]
  SerAS13_2970 [AEG28745.1]
  SerAS13_2974 [AEG28749.1]
  SerAS13_1817 [AEG27604.1]
  SerAS13_0819 [AEG26631.1]
  SerAS13_0071 [AEG25894.1]
GT4
  SerAS13_4932 [AEG30683.1]
  SerAS13_4931 [AEG30682.1]
  SerAS13_2973 [AEG28748.1]
  SerAS13_1560 [AEG27353.1]
  SerAS13_1561 [AEG27354.1]
  SerAS13_4925 [AEG30676.1]
  SerAS13_1556 [AEG27349.1]
GT5
  SerAS13_4737 [AEG30489.1]
GT9
  SerAS13_4933 [AEG30684.1]
  SerAS13_3274 [AEG29043.1]
  SerAS13_4923 [AEG30674.1]
  SerAS13_4924 [AEG30675.1]
  SerAS13_4930 [AEG30681.1]
  SerAS13_4928 [AEG30679.1]
GT19
  SerAS13_3967 [AEG29725.1]
GT20
  SerAS13_0520 (fragment) [AEG26335.1]
GT26
  SerAS13_0133 [AEG25956.1]
GT28
  SerAS13_0695 [AEG26510.1]
GT30
  SerAS13_4934 [AEG30685.1]
GT35
  SerAS13_4725 [AEG30477.1]
  SerAS13_4736 [AEG30488.1]
GT44
  SerAS13_0070 (fragment) [AEG25893.1]
GT51
  SerAS13_4446 [AEG30198.1]
  SerAS13_4704 [AEG30456.1]
  SerAS13_3819 [AEG29579.1]
  SerAS13_4189 [AEG29944.1]
GT56
  SerAS13_0131 [AEG25954.1]
GT73
  SerAS13_3276 [AEG29045.1]
GT81
  SerAS13_2301 [AEG28084.1]
GT83
  SerAS13_2101 [AEG27884.1]
GT84+GH189+GH94
  SerAS13_3483 [AEG29249.1]
GT99+GT2+GTnc
  SerAS13_1578 [AEG27369.1]
GT119
  SerAS13_0694 [AEG26509.1]
  SerAS13_1172 [AEG26971.1]
GT120
  SerAS13_0132 [AEG25955.1]
GT121
  SerAS13_4926 [AEG30677.1]
  SerAS13_3275 [AEG29044.1]
GT124
  SerAS13_2968 [AEG28743.1]
PL38
  SerAS13_2602 [AEG28381.1]
CE4
  SerAS13_0840 [AEG26652.1]
CE9
  SerAS13_1198 [AEG26997.1]
CE11
  SerAS13_0701 [AEG26516.1]
AA10
  SerAS13_1941 [AEG27725.1]
  SerAS13_3671 [AEG29437.1]
AA10+CBM12
  SerAS13_2253 [AEG28036.1]
CBM34+GH13
  SerAS13_0974 [AEG26785.1]
CBM48+GH13
  SerAS13_4739 [AEG30491.1]
  SerAS13_4740 [AEG30492.1]
CBM50
  SerAS13_0755 [AEG26568.1]
  SerAS13_2935 [AEG28710.1]
  SerAS13_0367 [AEG26183.1]
  SerAS13_4065 [AEG29823.1]